Pathway: Ubiquitin mediated proteolysis - Ursus arctos (brown bear)
KEGG pathway uah04120
Organism: Ursus arctos (brown bear) (Eukaryotes > Animals > Mammals > Carnivora)
Derived from the reference map by orthology, which does not show that the pathway is active here.
Class: Genetic Information Processing > Folding, sorting and degradation

[Genes]
CDC34 (113242694): ubiquitin-conjugating enzyme E2 R1 [K02207; EC 2.3.2.23]
UBE2R2 (113260518): ubiquitin-conjugating enzyme E2 R2 [K02207; EC 2.3.2.23]
UBA52 (113256724): ubiquitin-60S ribosomal protein L40 [K02927]
RPS27A (113245586): ubiquitin-40S ribosomal protein S27a [K02977]
SKP1 (113261736): S-phase kinase-associated protein 1 isoform X2 [K03094]
TRAF6 (113265029): TNF receptor-associated factor 6 [K03175; EC 2.3.2.27]
UBA1 (113265968): ubiquitin-like modifier-activating enzyme 1 [K03178; EC 6.2.1.45]
125280876: ubiquitin-like modifier-activating enzyme 1 isoform X1 [K03178; EC 6.2.1.45]
125282551: ubiquitin-like modifier-activating enzyme 1 isoform X1 [K03178; EC 6.2.1.45]
CUL1 (113241451): cullin-1 [K03347]
ANAPC1 (113242372): anaphase-promoting complex subunit 1 isoform X1 [K03348]
113248396: anaphase-promoting complex subunit 2 [K03349]
ANAPC2 (113248437): anaphase-promoting complex subunit 2 [K03349]
CDC27 (113265311): cell division cycle protein 27 homolog isoform X1 [K03350]
ANAPC4 (113266758): anaphase-promoting complex subunit 4 isoform X2 [K03351]
ANAPC5 (113266948): anaphase-promoting complex subunit 5 isoform X1 [K03352]
CDC16 (113247562): cell division cycle protein 16 homolog isoform X2 [K03353]
ANAPC7 (113266956): anaphase-promoting complex subunit 7 isoform X1 [K03354]
CDC23 (113261783): cell division cycle protein 23 homolog [K03355]
ANAPC10 (113255720): anaphase-promoting complex subunit 10 isoform X1 [K03357]
ANAPC11 (113244499): anaphase-promoting complex subunit 11 [K03358]
CDC26 (113266311): anaphase-promoting complex subunit CDC26 [K03359]
BTRC (113251850): F-box/WD repeat-containing protein 1A isoform X1 [K03362]
FBXW11 (113264086): F-box/WD repeat-containing protein 11 isoform X1 [K03362]
CDC20 (113254788): cell division cycle protein 20 homolog [K03363]
FZR1 (113242800): fizzy-related protein homolog isoform X1 [K03364]
RBX1 (113241739): E3 ubiquitin-protein ligase RBX1 [K03868; EC 2.3.2.32]
CUL3 (113250393): cullin-3 isoform X1 [K03869]
CUL2 (113244226): cullin-2 [K03870]
VHL (113257162): von Hippel-Lindau disease tumor suppressor [K03871]
113252649: elongin-C-like [K03872]
ELOC (113253044): elongin-C [K03872]
ELOB (113245416): elongin-B [K03873]
SKP2 (113260895): S-phase kinase-associated protein 2 [K03875]
MAP3K1 (113255319): mitogen-activated protein kinase kinase kinase 1 [K04416; EC 2.7.11.25]
113240732: E3 ubiquitin-protein ligase SIAH1-like [K04506; EC 2.3.2.27]
SIAH1 (113252213): E3 ubiquitin-protein ligase SIAH1 isoform X1 [K04506; EC 2.3.2.27]
UBE2L3 (113247042): ubiquitin-conjugating enzyme E2 L3 [K04552; EC 2.3.2.23]
113252627: ubiquitin-conjugating enzyme E2 L3-like [K04552; EC 2.3.2.23]
UBE2L6 (113246555): ubiquitin/ISG15-conjugating enzyme E2 L6 isoform X3 [K04553; EC 2.3.2.23]
UBE2J2 (113270645): ubiquitin-conjugating enzyme E2 J2 [K04554; EC 2.3.2.23]
UBE2G2 (113251147): ubiquitin-conjugating enzyme E2 G2 isoform X1 [K04555; EC 2.3.2.23]
PRKN (113259330): E3 ubiquitin-protein ligase parkin isoform X1 [K04556; EC 2.3.2.31]
UBE2K (113262427): ubiquitin-conjugating enzyme E2 K isoform X2 [K04649; EC 2.3.2.23]
SMURF2 (113265265): E3 ubiquitin-protein ligase SMURF2 isoform X2 [K04678; EC 2.3.2.26]
SMURF1 (113267920): E3 ubiquitin-protein ligase SMURF1 isoform X5 [K04678; EC 2.3.2.26]
SOCS1 (113270798): suppressor of cytokine signaling 1 [K04694]
SOCS3 (113244564): suppressor of cytokine signaling 3 [K04696]
PIAS1 (113240901): E3 SUMO-protein ligase PIAS1 [K04706; EC 2.3.2.-]
CBL (113259962): E3 ubiquitin-protein ligase CBL isoform X2 [K04707; EC 2.3.2.27]
XIAP (113270927): E3 ubiquitin-protein ligase XIAP isoform X2 [K04725; EC 2.3.2.27]
WWP2 (113252435): NEDD4-like E3 ubiquitin-protein ligase WWP2 [K05630; EC 2.3.2.26]
ITCH (113258514): E3 ubiquitin-protein ligase Itchy homolog [K05632; EC 2.3.2.26]
WWP1 (113252973): NEDD4-like E3 ubiquitin-protein ligase WWP1 isoform X1 [K05633; EC 2.3.2.26]
MDM2 (113256295): E3 ubiquitin-protein ligase Mdm2 isoform X1 [K06643; EC 2.3.2.27]
UBE2C (113258215): ubiquitin-conjugating enzyme E2 C isoform X1 [K06688; EC 2.3.2.23]
UBE2D1 (113259064): ubiquitin-conjugating enzyme E2 D1 isoform X1 [K06689; EC 2.3.2.23]
UBE2D2 (113261812): ubiquitin-conjugating enzyme E2 D2 [K06689; EC 2.3.2.23]
UBE2D3 (113263096): ubiquitin-conjugating enzyme E2 D3 isoform X8 [K06689; EC 2.3.2.23]
RHOBTB1 (113259077): rho-related BTB domain-containing protein 1 isoform X2 [K07868]
RHOBTB2 (113269988): rho-related BTB domain-containing protein 2 [K07868]
MID1 (113240741): E3 ubiquitin-protein ligase Midline-1 isoform X1 [K08285; EC 2.3.2.27]
UBC (113266875): polyubiquitin-C [K08770]
UBB (125283777): polyubiquitin-B [K08770]
STUB1 (113245397): E3 ubiquitin-protein ligase CHIP [K09561; EC 2.3.2.27]
PML (113240956): protein PML isoform X1 [K10054; EC 2.3.2.-]
FBXO2 (113270507): F-box only protein 2 [K10099]
DDB2 (113264969): DNA damage-binding protein 2 [K10140]
COP1 (113262789): E3 ubiquitin-protein ligase COP1 isoform X2 [K10143; EC 2.3.2.27]
RCHY1 (113263266): RING finger and CHY zinc finger domain-containing protein 1 isoform X1 [K10144; EC 2.3.2.27]
FBXW7 (113255759): F-box/WD repeat-containing protein 7 isoform X1 [K10260]
FBXW8 (113267010): F-box/WD repeat-containing protein 8 [K10264]
FBXO4 (113260940): F-box only protein 4 isoform X1 [K10291]
KLHL13 (113241257): kelch-like protein 13 isoform X5 [K10447]
KLHL9 (113260581): kelch-like protein 9 [K10447]
KEAP1 (113242989): kelch-like ECH-associated protein 1 [K10456]
ERCC8 (113255300): DNA excision repair protein ERCC-8 isoform X1 [K10570]
DET1 (113263675): DET1 homolog isoform X4 [K10571]
UBE2A (113241274): ubiquitin-conjugating enzyme E2 A [K10573; EC 2.3.2.23]
UBE2B (113261739): ubiquitin-conjugating enzyme E2 B [K10574; EC 2.3.2.23]
UBE2G1 (113271043): ubiquitin-conjugating enzyme E2 G1 isoform X2 [K10575; EC 2.3.2.23]
UBE2H (113264139): ubiquitin-conjugating enzyme E2 H isoform X1 [K10576; EC 2.3.2.23]
UBE2I (113245137): SUMO-conjugating enzyme UBC9 [K10577]
UBE2J1 (113264829): ubiquitin-conjugating enzyme E2 J1 [K10578; EC 2.3.2.23]
UBE2M (113248037): NEDD8-conjugating enzyme Ubc12 [K10579; EC 2.3.2.34]
UBE2N (113256164): ubiquitin-conjugating enzyme E2 N isoform X1 [K10580; EC 2.3.2.23]
113259121: ubiquitin-conjugating enzyme E2 N-like [K10580; EC 2.3.2.23]
UBE2O (113244596): (E3-independent) E2 ubiquitin-conjugating enzyme isoform X1 [K10581; EC 2.3.2.24]
UBE2Q1 (113245307): ubiquitin-conjugating enzyme E2 Q1 [K10582; EC 2.3.2.23]
UBE2Q2 (113248078): ubiquitin-conjugating enzyme E2 Q2 isoform X3 [K10582; EC 2.3.2.23]
UBE2QL1 (113260707): ubiquitin-conjugating enzyme E2Q-like protein 1 [K10582; EC 2.3.2.23]
UBE2S (113247425): ubiquitin-conjugating enzyme E2 S [K10583; EC 2.3.2.23]
UBE2U (113254581): ubiquitin-conjugating enzyme E2 U [K10584; EC 2.3.2.23]
UBE2Z (113265592): ubiquitin-conjugating enzyme E2 Z [K10585; EC 2.3.2.23]
BIRC6 (113241023): baculoviral IAP repeat-containing protein 6 isoform X1 [K10586; EC 2.3.2.23]
UBE3A (113263593): ubiquitin-protein ligase E3A isoform X2 [K10587; EC 2.3.2.26]
UBE3B (113267088): ubiquitin-protein ligase E3B isoform X1 [K10588; EC 2.3.2.26]
UBE3C (113241528): ubiquitin-protein ligase E3C isoform X1 [K10589; EC 2.3.2.26]
TRIP12 (113250371): E3 ubiquitin-protein ligase TRIP12 isoform X1 [K10590; EC 2.3.2.26]
NEDD4 (113269654): E3 ubiquitin-protein ligase NEDD4 isoform X1 [K10591; EC 2.3.2.26]
HUWE1 (113247542): E3 ubiquitin-protein ligase HUWE1 isoform X2 [K10592; EC 2.3.2.26]
UBR5 (113252860): E3 ubiquitin-protein ligase UBR5 isoform X2 [K10593; EC 2.3.2.26]
HERC1 (113240835): probable E3 ubiquitin-protein ligase HERC1 isoform X1 [K10594; EC 2.3.2.26]
HERC2 (113263586): E3 ubiquitin-protein ligase HERC2 isoform X1 [K10595; EC 2.3.2.26]
UBE4A (113259998): ubiquitin conjugation factor E4 A [K10596; EC 2.3.2.27]
UBE4B (113270527): ubiquitin conjugation factor E4 B isoform X5 [K10597; EC 2.3.2.27]
PPIL2 (113247044): RING-type E3 ubiquitin-protein ligase PPIL2 isoform X1 [K10598; EC 5.2.1.8]
PRPF19 (113246996): pre-mRNA-processing factor 19 [K10599; EC 2.3.2.27]
UBOX5 (113258402): RING finger protein 37 isoform X1 [K10600; EC 2.3.2.27]
SYVN1 (113244129): E3 ubiquitin-protein ligase synoviolin [K10601; EC 2.3.2.27]
NHLRC1 (113264504): E3 ubiquitin-protein ligase NHLRC1 [K10602; EC 2.3.2.27]
AIRE (113256771): autoimmune regulator [K10603]
MGRN1 (113270841): E3 ubiquitin-protein ligase MGRN1 isoform X1 [K10604; EC 2.3.2.27]
BRCA1 (113265384): breast cancer type 1 susceptibility protein [K10605; EC 2.3.2.27]
FANCL (113245380): E3 ubiquitin-protein ligase FANCL isoform X3 [K10606; EC 2.3.2.27]
TRIM32 (113266340): E3 ubiquitin-protein ligase TRIM32 [K10607; EC 2.3.2.27]
TRIM37 (113268881): E3 ubiquitin-protein ligase TRIM37 isoform X3 [K10608; EC 2.3.2.27]
CUL4A (113247585): cullin-4A isoform X1 [K10609]
113249012: cullin-4B-like [K10609]
CUL4B (113270912): cullin-4B isoform X1 [K10609]
DDB1 (113246913): DNA damage-binding protein 1 [K10610]
RNF7 (113254010): RING-box protein 2 isoform X1 [K10611]
CUL5 (113260213): cullin-5 isoform X1 [K10612]
CUL7 (113261276): LOW QUALITY PROTEIN: cullin-7 [K10613]
HERC3 (113263149): probable E3 ubiquitin-protein ligase HERC3 isoform X1 [K10614; EC 2.3.2.26]
HERC4 (113259104): probable E3 ubiquitin-protein ligase HERC4 isoform X1 [K10615; EC 2.3.2.26]
SAE1 (113243381): SUMO-activating enzyme subunit 1 [K10684; EC 6.2.1.45]
UBA2 (113244746): SUMO-activating enzyme subunit 2 [K10685; EC 6.2.1.45]
UBA3 (113257069): NEDD8-activating enzyme E1 catalytic subunit isoform X2 [K10686; EC 6.2.1.64]
UBE2F (113250156): NEDD8-conjugating enzyme UBE2F isoform X2 [K10687; EC 2.3.2.34]
UBE2W (113253046): ubiquitin-conjugating enzyme E2 W [K10688; EC 2.3.2.23, 2.3.2.25]
UBA7 (113256887): ubiquitin-like modifier-activating enzyme 7 isoform X2 [K10698; EC 6.2.1.45]
UBA6 (113262540): ubiquitin-like modifier-activating enzyme 6 [K10699; EC 6.2.1.45]
ANAPC13 (113253961): anaphase-promoting complex subunit 13 [K12456]
NEDD4L (113253456): E3 ubiquitin-protein ligase NEDD4-like isoform X1 [K13305; EC 2.3.2.26]
BIRC2 (113260143): baculoviral IAP repeat-containing protein 2 [K16060]
113260144: baculoviral IAP repeat-containing protein 3-like [K16060]
BIRC7 (113258230): baculoviral IAP repeat-containing protein 7 isoform X1 [K16061]
PIAS2 (113253381): E3 SUMO-protein ligase PIAS2 isoform X1 [K16063; EC 2.3.2.-]
PIAS3 (113247782): E3 SUMO-protein ligase PIAS3 isoform X1 [K16064; EC 2.3.2.-]
PIAS4 (113242820): LOW QUALITY PROTEIN: E3 SUMO-protein ligase PIAS4 [K16065; EC 2.3.2.27]
UBE2E3 (113250703): ubiquitin-conjugating enzyme E2 E3 [K20217; EC 2.3.2.23]
UBE2E1 (113253872): ubiquitin-conjugating enzyme E2 E1 isoform X1 [K20217; EC 2.3.2.23]
UBE2E2 (113253876): ubiquitin-conjugating enzyme E2 E2 isoform X1 [K20217; EC 2.3.2.23]
CBLB (113250824): E3 ubiquitin-protein ligase CBL-B isoform X3 [K22517; EC 2.3.2.27]
CBLC (113243456): E3 ubiquitin-protein ligase CBL-C isoform X1 [K22518; EC 2.3.2.27]
ANAPC15 (113269268): anaphase-promoting complex subunit 15 isoform X1 [K25228]
ANAPC16 (113259158): anaphase-promoting complex subunit 16 [K25229]
